A KEGG organism pathway
Organism: Neoarius graeffei (lesser salmon catfish) (Eukaryotes > Animals > Fishes > Siluriformes)
The steps and any description are KEGG's general ones. This genome's genes are matched to them by orthology.

## Reactions
- Phosphatidylcholine => Linoleate. Phosphatidylcholine + H2O <=> 1-Acyl-sn-glycero-3-phosphocholine + Linoleate (R07064, EC 3.1.1.4). Catalysed by secretory phospholipase A2: proca1 (132864604), 132866857, 132873851, pla2g12b (132889200), pla2g12a (132889790), 132889791, pla2g1b (132892386), pla2g10 (132900087); phospholipase B1, membrane-associated: 132882637, si:dkey-177p2.18 (132894009), plb1 (132894687); cytosolic phospholipase A2: pla2g4ab (132883575), pla2g4f.1 (132894673), 132897573, 132897577, 132898097, pla2g4aa (132901714); calcium-independent phospholipase A2: pla2g6 (132875323); HRAS-like suppressor 3: 132890152, 132890821.
- Linoleate => 9(10)-EpOME. Linoleate + Oxygen + NADPH + H+ <=> 9(10)-EpOME + NADP+ + H2O (R07055, EC 1.14.14.1). Catalysed by cytochrome P450 family 3 subfamily A: 132866518, 132866519, 132866520, 132866523, 132900778.
- Linoleate => 12(13)-EpOME. Linoleate + Oxygen + NADPH + H+ <=> 12(13)-EpOME + NADP+ + H2O (R07056, EC 1.14.14.1). Catalysed by cytochrome P450 family 3 subfamily A: 132866518, 132866519, 132866520, 132866523, 132900778.

This pathway is Linoleic acid metabolism - Neoarius graeffei (lesser salmon catfish).
KEGG pathway ngra00591
Class: Metabolism > Lipid metabolism
